Organism: Trochodendron aralioides
Source: MapMan bin assignment (PLAZA 5.0)

Genes assigned to this bin (7):
TAR381G0834, TAR625G1394, TAR636G0330, TAR376G0705, TAR628G1035, TAR383G0727, TAR625G0883

MapMan bin: Protein homeostasis > ubiquitin-proteasome system > ubiquitin-fold protein conjugation > Cullin-based ubiquitylation complexes > CUL3-BTB E3 ubiquitin ligase complexes > BTB/POZ substrate adaptor activities > substrate adaptor (NPY)
Identifier: 19.2.2.8.2.2.8
Parent bin: Protein homeostasis > ubiquitin-proteasome system > ubiquitin-fold protein conjugation > Cullin-based ubiquitylation complexes > CUL3-BTB E3 ubiquitin ligase complexes > BTB/POZ substrate adaptor activities
